Pathway: Terpenoid backbone biosynthesis - Corynebacterium endometrii
KEGG pathway cee00900
Organism: Corynebacterium endometrii (Prokaryotes > Bacteria > Actinomycetota > Corynebacterium)
Derived from the reference map by orthology, which does not show that the pathway is active here.
Class: Metabolism > Metabolism of terpenoids and polyketides

C5 isoprenoid biosynthesis, non-mevalonate pathway (module M00096, complete in this genome)
1) D-Glyceraldehyde 3-phosphate + Pyruvate <=> 1-Deoxy-D-xylulose 5-phosphate. Pyruvate + D-Glyceraldehyde 3-phosphate <=> 1-Deoxy-D-xylulose 5-phosphate + CO2 (R05636, EC 2.2.1.7). Catalysed by 1-deoxy-D-xylulose-5-phosphate synthase: dxs (CENDO_06495).
2) 1-Deoxy-D-xylulose 5-phosphate => 2-C-Methyl-D-erythritol 4-phosphate. 2-C-Methyl-D-erythritol 4-phosphate + NADP+ <=> 1-Deoxy-D-xylulose 5-phosphate + NADPH + H+ (R05688, EC 1.1.1.267). Catalysed by 1-deoxy-D-xylulose-5-phosphate reductoisomerase: dxr (CENDO_07085).
3) 2-C-Methyl-D-erythritol 4-phosphate => 4-(Cytidine 5'-diphospho)-2-C-methyl-D-erythritol. 2-C-Methyl-D-erythritol 4-phosphate + CTP <=> 4-(Cytidine 5'-diphospho)-2-C-methyl-D-erythritol + Diphosphate (R05633, EC 2.7.7.60). Catalysed by 2-C-methyl-D-erythritol 4-phosphate cytidylyltransferase: ispD (CENDO_09725).
4) 4-(Cytidine 5'-diphospho)-2-C-methyl-D-erythritol => 2-Phospho-4-(cytidine 5'-diphospho)-2-C-methyl-D-erythritol. 4-(Cytidine 5'-diphospho)-2-C-methyl-D-erythritol + ATP <=> 2-Phospho-4-(cytidine 5'-diphospho)-2-C-methyl-D-erythritol + ADP (R05634, EC 2.7.1.148). Catalysed by 4-diphosphocytidyl-2-C-methyl-D-erythritol kinase: ispE (CENDO_03825).
5) 2-Phospho-4-(cytidine 5'-diphospho)-2-C-methyl-D-erythritol => 2-C-Methyl-D-erythritol 2,4-cyclodiphosphate. 2-Phospho-4-(cytidine 5'-diphospho)-2-C-methyl-D-erythritol <=> 2-C-Methyl-D-erythritol 2,4-cyclodiphosphate + CMP (R05637, EC 4.6.1.12). Catalysed by 2-C-methyl-D-erythritol 2,4-cyclodiphosphate synthase: ispF (CENDO_09720).
6) 2-C-Methyl-D-erythritol 2,4-cyclodiphosphate => 1-Hydroxy-2-methyl-2-butenyl 4-diphosphate. 2-C-Methyl-D-erythritol 2,4-cyclodiphosphate + 2 Reduced ferredoxin <=> 1-Hydroxy-2-methyl-2-butenyl 4-diphosphate + H2O + 2 Oxidized ferredoxin (R08689, EC 1.17.7.1). Catalysed by (E)-4-hydroxy-3-methylbut-2-enyl-diphosphate synthase: ispG (CENDO_07075). Alternatively: 1-Hydroxy-2-methyl-2-butenyl 4-diphosphate + H2O + Oxidized flavodoxin <=> 2-C-Methyl-D-erythritol 2,4-cyclodiphosphate + Reduced flavodoxin (R10859, EC 1.17.7.3). Catalysed by (E)-4-hydroxy-3-methylbut-2-enyl-diphosphate synthase: ispG.
7) 1-Hydroxy-2-methyl-2-butenyl 4-diphosphate => Isopentenyl diphosphate. 1-Hydroxy-2-methyl-2-butenyl 4-diphosphate + 2 Reduced ferredoxin + 2 H+ <=> Isopentenyl diphosphate + 2 Oxidized ferredoxin + H2O (R05884, EC 1.17.7.4). Catalysed by 4-hydroxy-3-methylbut-2-en-1-yl diphosphate reductase: ispH (CENDO_04215).
8) Isopentenyl diphosphate <=> Dimethylallyl diphosphate (R01123, EC 5.3.3.2). Catalysed by isopentenyl-diphosphate Delta-isomerase: idi (CENDO_08520).

C10-C20 isoprenoid biosynthesis, bacteria (module M00364, complete in this genome)
1) Dimethylallyl diphosphate + Isopentenyl diphosphate => Geranyl diphosphate. Dimethylallyl diphosphate + Isopentenyl diphosphate <=> Diphosphate + Geranyl diphosphate (R01658, EC 2.5.1.1). Catalysed by geranylgeranyl diphosphate synthase, type I: hexs-b (CENDO_07705), ispB (CENDO_09925).
2) Geranyl diphosphate + Isopentenyl diphosphate => trans,trans-Farnesyl diphosphate. Geranyl diphosphate + Isopentenyl diphosphate <=> Diphosphate + trans,trans-Farnesyl diphosphate (R02003, EC 2.5.1.10). Catalysed by geranylgeranyl diphosphate synthase, type I: hexs-b, ispB.
3) trans,trans-Farnesyl diphosphate + Isopentenyl diphosphate => Geranylgeranyl diphosphate. trans,trans-Farnesyl diphosphate + Isopentenyl diphosphate <=> Diphosphate + Geranylgeranyl diphosphate (R02061, EC 2.5.1.29). Catalysed by geranylgeranyl diphosphate synthase, type I: hexs-b, ispB.

Further reactions
- Acetyl-CoA <=> Acetoacetyl-CoA. 2 Acetyl-CoA <=> CoA + Acetoacetyl-CoA (R00238, EC 2.3.1.9). Catalysed by acetyl-CoA C-acetyltransferase: CENDO_01325, bktB (CENDO_02040), fadI (CENDO_03175).
- Geranyl diphosphate + Isopentenyl diphosphate => 2-cis,6-trans-Farnesyl diphosphate. Geranyl diphosphate + Isopentenyl diphosphate <=> 2-cis,6-trans-Farnesyl diphosphate + Diphosphate (R08528, EC 2.5.1.68). Catalysed by short-chain Z-isoprenyl diphosphate synthase: uppS (CENDO_04125).
- 1-Hydroxy-2-methyl-2-butenyl 4-diphosphate => Dimethylallyl diphosphate. Dimethylallyl diphosphate + 2 Oxidized ferredoxin + H2O <=> 1-Hydroxy-2-methyl-2-butenyl 4-diphosphate + 2 Reduced ferredoxin + 2 H+ (R08210, EC 1.17.7.4). Catalysed by 4-hydroxy-3-methylbut-2-en-1-yl diphosphate reductase: ispH.
- trans,trans-Farnesyl diphosphate => di-trans,poly-cis-Undecaprenyl diphosphate. trans,trans-Farnesyl diphosphate + 8 Isopentenyl diphosphate <=> di-trans,poly-cis-Undecaprenyl diphosphate + 8 Diphosphate (R06447, EC 2.5.1.31). Catalysed by undecaprenyl diphosphate synthase: CENDO_08410.

Modules complete in this genome
- C10-C20 isoprenoid biosynthesis, bacteria (M00364)
- C10-C20 isoprenoid biosynthesis, archaea (M00365)
- C5 isoprenoid biosynthesis, non-mevalonate pathway (M00096)
